A KEGG organism pathway
Organism: Ricinus communis (castor bean) (Eukaryotes > Plants > Eudicots > Spurge family)
The steps and any description are KEGG's general ones. This genome's genes are matched to them by orthology.

Reactions
  Phosphatidylcholine <=> Arachidonate. Phosphatidylcholine + H2O <=> 1-Acyl-sn-glycero-3-phosphocholine + Arachidonate (R01317, EC 3.1.1.4). Catalysed by secretory phospholipase A2: 8289506; TAG lipase / steryl ester hydrolase / phospholipase A2 / LPA acyltransferase: 8268026.
  Prostaglandin H2 <=> Prostaglandin E2 (R02265, EC 5.3.99.3). Catalysed by microsomal prostaglandin-E synthase 2: 8274697.
  Prostaglandin E2 => Prostaglandin F2alpha. Prostaglandin F2alpha + NADP+ <=> Prostaglandin E2 + NADPH + H+ (R02581, EC 1.1.1.184, 1.1.1.189). Catalysed by carbonyl reductase 1: 8275476, 8286374.
  Leukotriene A4 => Leukotriene B4. Leukotriene A4 + H2O <=> Leukotriene B4 (R03057, EC 3.3.2.6). Catalysed by leukotriene-A4 hydrolase: 8281975.
  Leukotriene C4 => Leukotriene D4. Leukotriene C4 + H2O <=> Leukotriene D4 + L-Glutamate (R09875, EC 3.4.19.14). Catalysed by gamma-glutamyltranspeptidase / glutathione hydrolase / leukotriene-C4 hydrolase: 8265116.

Compounds on the reference map, across all species
Phosphatidylcholine; Arachidonate; Prostaglandin H2; Prostaglandin E2; Prostaglandin F2alpha; Prostaglandin D2; Leukotriene A4; Prostaglandin I2; Leukotriene B4; Leukotriene C4; Thromboxane A2; 20-Hydroxyleukotriene E4; 15-OxoETE; (5Z)-11alpha-Hydroxy-9,15-dioxoprostanoate; (5Z,13E)-11alpha-Hydroxy-9,15-dioxoprost-5,13-dienoate; (15S)-15-Hydroxy-5,8,11-cis-13-trans-eicosatetraenoate; (5Z,13E)-9alpha-Hydroxy-11,15-dioxoprosta-5,13-dienoate; 5(S)-HETE; 8(R)-HPETE; (5Z,13E)-6,9alpha-Epoxy-11alpha-hydroxy-15-oxoprosta-5,13-dienoate; 20-OH-Leukotriene B4; 5(S)-HPETE; 12-Keto-leukotriene B4; 20-COOH-Leukotriene B4; Leukotriene D4; Leukotriene E4; Prostaglandin A2; Prostaglandin B2; Prostaglandin C2; Prostaglandin G2; Prostaglandin J2; Delta-12-Prostaglandin J2; 11-epi-Prostaglandin F2alpha; 15-Keto-prostaglandin F2alpha; 6-Keto-prostaglandin F1alpha; 6-Keto-prostaglandin E1; Thromboxane B2; 11-Dehydro-thromboxane B2; 12(S)-HPETE; 15(S)-HPETE; Lipoxin A4; Lipoxin B4; Leukotriene F4; 9,11,15-Trihydroxy-prosta-5,13-dien-1-oic acid; 15-Deoxy-Delta12,14-PGJ2; 5-OxoETE; 20-HETE; 19(S)-HETE; 5,6-EET; 8,9-EET; 11,12-EET; 14,15-EET; 5,6-DHET; 8,9-DHET; 11,12-DHET; 14,15-DHET; 8(S)-HETE; 12(S)-HETE; 16(R)-HETE; 9(S)-HETE; 11(R)-HETE; 15H-11,12-EETA; 11,12,15-THETA; 2,3-Dinor-8-iso prostaglandin F2alpha; 2,3-Dinor-8-iso prostaglandin F1alpha; 12-OxoETE; Hepoxilin A3; Trioxilin A3; Hepoxilin B3; Trioxilin B3; 12(R)-HPETE; 11H-14,15-EETA; 11,14,15-THETA; 5,6-Epoxytetraene; 11(R)-HPETE; 9(S)-HPETE; 12(R)-HETE; 8(S)-HPETE; 8(R)-HETE

This pathway is Arachidonic acid metabolism - Ricinus communis (castor bean).
KEGG pathway rcu00590
Class: Metabolism > Lipid metabolism

Related pathways
  Linoleic acid metabolism
